Oxidative Phosphorylation in Deefgea rivuli DSM 18356
Subsystem of EMBL GEMs Deefgea rivuli DSM 18356, a genome-scale metabolic model of Deefgea rivuli DSM 18356. It holds 17 reactions and 25 genes.
The model file names no subsystems; reactions are grouped by the subsystem or pathway that their identifiers have in BiGG, VMH, KEGG or MetaCyc, so a group may be only a fragment of its pathway.

1. Cytochrome oxidase bd (ubiquinol-8: 2 protons) (periplasm) (CYTBDpp)
   2 H+ [cytosol] + 0.5 O2 [cytosol] + Ubiquinol-8 [cytosol] => H2O [cytosol] + Ubiquinone-8 [cytosol] + 2 H+ [periplasm]
   Genes: WP_027467313.1 and WP_035851537.1

2. Glucose dehydrogenase (ubiquinone-8 as acceptor) (periplasm) (GLCDpp)
   Ubiquinone-8 [cytosol] + D-Glucose [periplasm] + H2O [periplasm] => Ubiquinol-8 [cytosol] + D-Gluconate [periplasm] + H+ [periplasm]
   Genes: WP_051534709.1

3. NADH dehydrogenase (menaquinone-8 & 0 protons) (NADH10)
   H+ + Menaquinone 8 + NADH => Menaquinol 8 + NAD+  (cytosol)
   Genes: WP_027468340.1 or WP_051534413.1

4. NADH dehydrogenase (ubiquinone-8 ) (NADH5)
   H+ + NADH + Ubiquinone-8 => NAD+ + Ubiquinol-8  (cytosol)
   Genes: WP_051534413.1

5. NADPH Quinone Reductase (Ubiquinone-8) (NADPHQR2)
   H+ + NADPH + Ubiquinone-8 => NADP+ + Ubiquinol-8  (cytosol)
   Genes: WP_027468450.1 or WP_051534562.1

6. NADPH Quinone Reductase (Menaquinone-8) (NADPHQR3)
   H+ + Menaquinone 8 + NADPH => Menaquinol 8 + NADP+  (cytosol)
   Genes: WP_027468340.1 or WP_051534562.1

7. NAD transhydrogenase (NADTRHD), EC 1.6.1.3
   NAD+ + NADPH => NADH + NADP+  (cytosol)
   Genes: (WP_027467762.1 and WP_027467763.1) or (WP_027467763.1 and WP_084282314.1)

8. Nitrite Reductase (NADH) (NTRIR2x), EC 1.7.1.4
   5 H+ + 3 NADH + Nitrite => 2 H2O + 3 NAD+ + Ammonium  (cytosol)
   Genes: WP_027467364.1 and WP_027467365.1

9. QRr
   H+ + NADPH + Ubiquinone => NADP+ + Ubiquinol  (cytosol)
   Genes: WP_027467767.1

10. NAD(P) transhydrogenase (THD2), EC 1.6.1.1
   NADH [cytosol] + NADP+ [cytosol] + 2 H+ [extracellular space] => 2 H+ [cytosol] + NAD+ [cytosol] + NADPH [cytosol]
   Genes: WP_027467763.1 and WP_084282314.1

11. NAD(P) transhydrogenase (periplasm) (THD2pp), EC 1.6.1.1
   NADH [cytosol] + NADP+ [cytosol] + 2 H+ [periplasm] => 2 H+ [cytosol] + NAD+ [cytosol] + NADPH [cytosol]
   Genes: WP_027467763.1 and WP_084282314.1

12. Thioredoxin reductase (NADPH) (TRDR), EC 1.8.1.9
   H+ + NADPH + Oxidized thioredoxin => NADP+ + Reduced thioredoxin  (cytosol)
   Genes: WP_027468049.1 or WP_027468065.1 or WP_027468620.1 or WP_035852890.1 or (WP_027468049.1 and WP_027468065.1) or (WP_027468065.1 and WP_027469476.1)

13. CYO1b
   0.5 O2 + 2 Ferrocytochrome c C42H53FeN8O6S2 => H2O + 2 Ferricytochrome c  (cytosol)
   Genes: WP_027469760.1 and WP_035854000.1 and WP_051534817.1 and WP_084282697.1

14. CYO1 KT (CYO1_KT)
   2 H+ [cytosol] + Ubiquinol-8 [cytosol] + 2 Ferricytochrome c [cytosol] => Ubiquinone-8 [cytosol] + 2 H+ [periplasm] + 2 Ferrocytochrome c C42H53FeN8O6S2 [cytosol]
   Genes: WP_027468991.1 and WP_027468992.1 and WP_084282580.1

15. Dimethyl sulfoxide reductase (Demethylmenaquinol 8) (DMSOR2e)
   2-Demethylmenaquinol 8 [cytosol] + Dimethyl sulfoxide [extracellular space] => 2-Demethylmenaquinone 8 [cytosol] + Dimethyl sulfide [extracellular space] + H2O [extracellular space]

16. NADH dehydrogenase (demethylmenaquinone-8 & 0 protons) (NADH9)
   2-Demethylmenaquinone 8 + H+ + NADH => 2-Demethylmenaquinol 8 + NAD+  (cytosol)
   Genes: WP_051534413.1

17. NADPH Quinone Reductase (2-Demethylmenaquinone-8) (NADPHQR4)
   2-Demethylmenaquinone 8 + H+ + NADPH => 2-Demethylmenaquinol 8 + NADP+  (cytosol)
   Genes: WP_051534562.1

Genes: WP_027469760.1, WP_035854000.1, WP_051534817.1, WP_084282697.1, WP_027468991.1, WP_027468992.1, WP_084282580.1, WP_027467313.1, WP_035851537.1, WP_051534709.1, WP_027468340.1, WP_051534413.1, WP_027468450.1, WP_051534562.1, WP_027467762.1, WP_027467763.1, WP_084282314.1, WP_027467364.1, WP_027467365.1, WP_027467767.1, WP_027468049.1, WP_027468065.1, WP_027468620.1, WP_035852890.1, WP_027469476.1